Glycolysis in Clavibacter phaseoli

Class: Carbohydrate degradation. Proteins placed by automatic annotation (unreviewed entries).

Sub-pathway: D-glyceraldehyde 3-phosphate and glycerone phosphate from D-glucose
Step 3 of 4: 6-phosphofructokinase (EC 2.7.1.11). Genes: pfkA (ITJ42_05940, A0A8I0SAF0)
  beta-D-fructose 6-phosphate + ATP = beta-D-fructose 1,6-bisphosphate + ADP + H(+) [RHEA:16109]
Step 4 of 4: fructose-bisphosphate aldolase (EC 4.1.2.13). Genes: fbaA (ITJ42_13710, A0A8I0SF21)
  beta-D-fructose 1,6-bisphosphate = D-glyceraldehyde 3-phosphate + dihydroxyacetone phosphate [RHEA:14729]

Sub-pathway: D-glyceraldehyde 3-phosphate from glycerone phosphate
Step 1 of 1: triose-phosphate isomerase (EC 5.3.1.1). Genes: tpiA (ITJ42_11325, A0A8I0SA07), ITJ42_04980 (A0A8I0V8T9)
  D-glyceraldehyde 3-phosphate = dihydroxyacetone phosphate [RHEA:18585]

Sub-pathway: pyruvate from D-glyceraldehyde 3-phosphate
Step 2 of 5: phosphoglycerate kinase (EC 2.7.2.3). Genes: pgk (ITJ42_11330, A0A8I0S7W8)
  (2R)-3-phosphoglycerate + ATP = (2R)-3-phospho-glyceroyl phosphate + ADP [RHEA:14801]
Step 3 of 5: phosphoglycerate mutase (2,3-diphosphoglycerate-dependent) (EC 5.4.2.11); phosphoglycerate mutase (2,3-diphosphoglycerate-independent) (EC 5.4.2.12). Genes: gpmA (ITJ42_15575, A0A8I0SMU2), gpmA (ITJ42_14985, A0A8I0VAI1)
  (2R)-2-phosphoglycerate = (2R)-3-phosphoglycerate [RHEA:15901]
Step 4 of 5: phosphopyruvate hydratase (EC 4.2.1.11). Genes: eno (ITJ42_15555, A0A8I0SFM8), eno (ITJ42_13895, A0A8I0VCB8)
  (2R)-2-phosphoglycerate = phosphoenolpyruvate + H2O [RHEA:10164]
Step 5 of 5: pyruvate kinase (EC 2.7.1.40). Genes: pyk (ITJ42_11410, A0A8I0S7X9)
  pyruvate + ATP = phosphoenolpyruvate + ADP + H(+) [RHEA:18157]

Not placed at a step:
Other members. Genes: pgi (ITJ42_11295, A0A8I0VCT1)
